Organism: Mus musculus (translated from human by orthology)

Regulation collected from pathway and interaction resources:
Map3k3 (Mitogen-activated protein kinase kinase kinase 3) acts on [this gene product] [PhosphoPoint, SPIKE; PMID 14743216, 17145710]
Gm42878 activates [this gene product] [PhosphoSite, REACH, RLIMS-P, SIGNOR, iPTMnet; PMID 24309468]
Mapkapk5 (MAP kinase-activated protein kinase 5) activates [this gene product] [PhosphoSite, REACH, RLIMS-P, SIGNOR, iPTMnet; PMID 24309468]
Ar (Androgen receptor) regulates transcription of [this gene product] [HTRIdb; PMID 20610535]
Hsf1 (Heat shock factor protein 1) induces transcription of [this gene product] [ExTRI, HOCOMOCO, NTNU.Curated, ReMap, DoRothEA confidence C; PMID 22797943]
Phosphorylation at Ser149 by Mapkapk5 [PhosphoSite, REACH, SIGNOR; PMID 24309468]; Gm42878 [PhosphoSite, REACH, SIGNOR; PMID 24309468]
Phosphorylation at Ser152 by Mapkapk5 [PhosphoSite, RLIMS-P, SIGNOR; PMID 24309468]; Gm42878 [PhosphoSite, RLIMS-P, SIGNOR; PMID 24309468]
Phosphorylation at Ser171 by Mapkapk5 [PhosphoSite, SIGNOR; PMID 24309468]; Gm42878 [PhosphoSite, SIGNOR; PMID 24309468]
Binding partners, no direction known: Atg2a [SPIKE; PMID 20562859]; Cdc37 [HINT, IntAct, Lit-BM-17; PMID 35271311, 21163940, 25036637]; Cftr [HINT, SPIKE; PMID 17110338, 26618866, 17145710]; Hspa1a [HPRD, SPIKE; PMID 10593983, 16713569, 20026329]; Hspa1b [HPRD, SPIKE; PMID 10593983, 16713569, 20026329]; Hspa4 [Cui2007, HINT, Wang; PMID 14503850, 35271311]; Hspa5 [Cui2007, HINT, Wang; PMID 26496610, 35271311]; Hspa8 [HINT, SPIKE; PMID 10075921, 11093761, 20809635, 35271311, 16189514]; Stub1 [HPRD, Lit-BM-17, SPIKE; PMID 10330192, 16189514]; Ttll12 [HINT, HuRI, IntAct; PMID 33961781, 35271311, 32296183]; Wipi2 [SPIKE; PMID 20562859]

Target: Dnajb1
Identifier: Q9QYJ3
Protein name: DnaJ homolog subfamily B member 1